Synthesis of DNA

Organism: Brachypodium distachyon
Source: Plant Reactome R-BDI-9675868; GO: DNA replication (GO:0006260)

Inferred computationally, by protein orthology, from the curated rice pathway; names of forms and residue numbers follow that pathway's proteins.

Parent pathway: S phase
Child pathways:
- DNA replication Initiation (followed by: DNA strand Elongation)
- DNA strand Elongation (followed by: Maturation)
- Maturation

Participating genes (sub-pathways included) (31): LOC100821405, LOC100821930, LOC100821976, LOC100823089, LOC100823226, LOC100823461, LOC100824624, LOC100825702, LOC100825772, LOC100826850, LOC100827521, LOC100828214, LOC100829131, LOC100829254, LOC100829480, LOC100831346, LOC100831775, LOC100832512, LOC100834667, LOC100835714, LOC100836085, LOC100837028, LOC100837911, LOC100838674, LOC100838810, LOC100840820, LOC100841258, LOC100843366, LOC100843467, LOC100844321, LOC100846917